Organism: Danionella cerebrum. Proteins placed by automatic annotation (unreviewed entries).

Sub-pathway: xanthine from guanine
Step 1 of 1: guanine deaminase (EC 3.5.4.3). Genes: DNTS_013394 (A0A553PW80)
  guanine + H2O + H(+) = xanthine + NH4(+) [RHEA:14665]

Pathway: guanine degradation (purine metabolism) in Danionella cerebrum.
